Organism: Methylomonas denitrificans. Proteins placed by automatic annotation (unreviewed entries).

Sub-pathway: glutaryl-CoA from L-lysine
Step 6 of 6: dihydrolipoyllysine-residue succinyltransferase (EC 2.3.1.61). Genes: JT25_019445 (A0A126T979)
  N(6)-[(R)-dihydrolipoyl]-L-lysyl-[protein] + succinyl-CoA = N(6)-[(R)-S(8)-succinyldihydrolipoyl]-L-lysyl-[protein] + CoA [RHEA:15213]

Pathway: L-lysine degradation via saccharopine pathway (amino-acid degradation) in Methylomonas denitrificans.
